Flowering under drought stress

Organism: Sorghum bicolor
Source: Plant Reactome R-SBI-9928785

Inferred computationally, by protein orthology, from the curated rice pathway; names of forms and residue numbers follow that pathway's proteins.

Part of: Responses to stimuli: abiotic stimuli and stresses
Child pathways:
- Severe drought
- Mild drought

Members (sub-pathways included) (19): LOC110433900, LOC110436948, LOC8058543, LOC8062379, LOC8063325, LOC8064886, LOC8069174, LOC8070517, LOC8072479, LOC8074856, LOC8074895, LOC8075201, LOC8076389, LOC8077354, LOC8077968, LOC8078190, LOC8081486, PHYB, SORBI_3006G004400